Coenzyme metabolism > FMN/FAD biosynthesis > monofunctional GTP cyclohydrolase II (RibA)
Tripterygium wilfordii, MapMan bin assignment (PLAZA 5.0)

Identifier: 7.10.2
Parent bin: Coenzyme metabolism > FMN/FAD biosynthesis

Genes assigned to this bin (1):
- TWI79G0803
